Faecalibacterium prausnitzii 942/30-2
=====================================

Carbohydrate-active enzymes of this genome, by CAZy family (locus or protein name [GenBank protein]).
Taxonomy ID: 853
Lineage: cellular organisms; Bacteria; Bacillati; Bacillota; Clostridia; Eubacteriales; Oscillospiraceae; Faecalibacterium
Glycoside Hydrolases (GH) in 26 proteins; GlycosylTransferases (GT) in 31 proteins; Carbohydrate Esterases (CE) in 3 proteins; Carbohydrate-Binding Modules (CBM) in 6 proteins

GH1
  C3706_04285 [AXA81509.1]
GH2
  C3706_06165 [AXA81840.1]
  C3706_13640 [AXA83188.1]
  C3706_06330 [AXA81870.1]
  C3706_10030 [AXA82531.1]
GH3
  C3706_06975 [AXA81990.1]
  C3706_06160 [AXA81839.1]
  C3706_06980 [AXA81991.1]
GH13
  C3706_02540 [AXA81210.1]
  C3706_04735 [AXA81581.1]
  C3706_09605 [AXA82450.1]
GH23
  C3706_00045 [AXA80758.1]
GH25
  C3706_08665 [AXA82288.1]
GH28
  C3706_09615 [AXA82452.1]
GH31
  C3706_02300 [AXA81166.1]
GH32
  C3706_09565 [AXA82442.1]
GH77
  C3706_06860 (MalQ) [AXA81971.1]
  C3706_12725 (MalQ) [AXA83021.1]
GH94
  C3706_06180 [AXA81843.1]
GH105
  C3706_09610 [AXA82451.1]
GH112
  C3706_12470 (GnpA) [AXA82973.1]
GH172
  C3706_13105 [AXA83093.1]
GH190
  C3706_02670 (fragment) [AXA81233.1]
GT2
  C3706_08220 [AXA82204.1]
  C3706_04975 [AXA81626.1]
  C3706_01160 (fragment) [AXA80968.1]
  C3706_01280 [AXA80988.1]
  C3706_12045 [AXA82894.1]
  C3706_13530 [AXA83168.1]
  C3706_04900 [AXA81612.1]
  C3706_10585 [AXA82625.1]
  C3706_01265 [AXA80986.1]
  C3706_09135 [AXA82374.1]
GT2+GT2
  C3706_08915 [AXA82332.1]
  C3706_04905 [AXA81613.1]
GT4
  C3706_01320 [AXA80995.1]
  C3706_12040 [AXA82893.1]
  C3706_01325 [AXA80996.1]
  C3706_09745 [AXA82476.1]
  C3706_01945 [AXA81107.1]
  C3706_01930 [AXA81104.1]
GT5
  C3706_06035 [AXA81816.1]
GT26
  C3706_12035 [AXA82892.1]
  C3706_01935 [AXA81105.1]
GT28
  C3706_10080 (MurG) [AXA82541.1]
GT32
  C3706_01290 (fragment) [AXA80990.1]
  C3706_01285 (fragment) [AXA80989.1]
GT35
  C3706_02535 [AXA81209.1]
GT51
  C3706_01430 [AXA81016.1]
GT119
  C3706_11665 [AXA82822.1]
  C3706_10075 [AXA82540.1]
  C3706_05295 [AXA81681.1]
GTnc
  C3706_01295 [AXA80991.1]
  C3706_12050 (fragment) [AXA82895.1]
CE4
  C3706_00055 [AXA80760.1]
CE8
  C3706_06380 [AXA81880.1]
CE9
  C3706_10865 (NagA) [AXA82678.1]
CBM13
  C3706_11600 [AXA82809.1]
  C3706_08650 [AXA82285.1]
CBM48+GH13
  C3706_06570 (PulA) (fragment) [AXA81915.1]
  C3706_06050 [AXA81819.1]
  C3706_04740 [AXA81582.1]
CBM50
  C3706_11075 [AXA82717.1]